Organism: Arabidopsis thaliana
Source: MapMan bin assignment (PLAZA 5.0)

Assembly GTPase (2):
AT1G08410, AT2G27200

Factor (2):
- FZF (Zinc finger protein 622)
- AT4G31420 (Zinc finger protein 622)

Factor (1):
AT5G06360

Elongation-factor-like regulatory GTPase (1):
- AT3G22980 (Ribosomal protein S5/Elongation factor G/III/V family protein)

Factor (1):
- AT1G43860 (sequence-specific DNA binding transcription factor)

Factor (2):
AT4G26600, OLI2

Factor (1):
AT1G63980

Assembly factor (2):
- eIF6B (Translation initiation factor IF6)
- eIF6A (Translation initiation factor IF6)

MapMan bin: Protein biosynthesis > ribosome biogenesis > large ribosomal subunit (LSU) > LSU processome > 60S ribosomal subunit cytoplasmic maturation
Identifier: 17.1.2.2.3
Parent bin: Protein biosynthesis > ribosome biogenesis > large ribosomal subunit (LSU) > LSU processome
Child terms with annotated genes: Protein biosynthesis > ribosome biogenesis > large ribosomal subunit (LSU) > LSU processome > 60S ribosomal subunit cytoplasmic maturation > ribosome assembly GTPase (LSG1) (2); Protein biosynthesis > ribosome biogenesis > large ribosomal subunit (LSU) > LSU processome > 60S ribosomal subunit cytoplasmic maturation > maturation factor (REIL) (2); Protein biosynthesis > ribosome biogenesis > large ribosomal subunit (LSU) > LSU processome > 60S ribosomal subunit cytoplasmic maturation > maturation factor (NSA2) (1); Protein biosynthesis > ribosome biogenesis > large ribosomal subunit (LSU) > LSU processome > 60S ribosomal subunit cytoplasmic maturation > elongation-factor-like regulatory GTPase (Efl1) (1); Protein biosynthesis > ribosome biogenesis > large ribosomal subunit (LSU) > LSU processome > 60S ribosomal subunit cytoplasmic maturation > maturation factor (Sdo1) (1); Protein biosynthesis > ribosome biogenesis > large ribosomal subunit (LSU) > LSU processome > 60S ribosomal subunit cytoplasmic maturation > maturation factor (OLI2) (2); Protein biosynthesis > ribosome biogenesis > large ribosomal subunit (LSU) > LSU processome > 60S ribosomal subunit cytoplasmic maturation > maturation factor (GDP1) (1); Protein biosynthesis > ribosome biogenesis > large ribosomal subunit (LSU) > LSU processome > 60S ribosomal subunit cytoplasmic maturation > ribosome assembly factor (eIF6) (2)
